Tryptophan metabolism in Xanthomonas phaseoli pv. manihotis str. CIO151
Subsystem of Xam_rpfCGH_CSM_DEGs_workspace (davidoctaviobotero/Xpm_metabolic_model), a genome-scale metabolic model of Xanthomonas phaseoli pv. manihotis str. CIO151. It holds 8 reactions and 6 genes.
The model file names no subsystems; reactions are grouped by the subsystem or pathway that their identifiers have in BiGG, VMH, KEGG or MetaCyc, so a group may be only a fragment of its pathway.

reaction | equation | compartment | EC | gene rule | PMID
5HLTDL: 5-Hydroxy-L-tryptophan decarboxy-lyase | CO2 + Serotonin <-> H+ + 5-Hydroxy-L-tryptophan | cytosol | 4.1.1.28 | 1185660.4.peg.850 | -
5HXKYNDCL: 5-Hydroxykynurenamine decarboxy-lyase | CO2 + 5-Hydroxykynurenamine <-> H+ + 5-Hydroxykynurenine | cytosol | 4.1.1.28 | 1185660.4.peg.850 | -
KYN3OX: Kynurenine 3 monooxygenase | H+ + O2 + NADPH + L Kynurenine C10H12N2O3 -> H2O + NADP+ + 3 Hydroxy L kynurenine C10H12N2O4 | cytosol | 1.14.13.9 | 1185660.4.peg.1457 | -
HKYNH: 3 Hydroxy L kynurenine hydrolase | H2O + 3 Hydroxy L kynurenine C10H12N2O4 -> H+ + 3 Hydroxyanthranilate C7H7NO3 + L-Alanine | cytosol | 3.7.1.3 | 1185660.4.peg.1458 | -
3HAO: 3 hydroxyanthranilate 3 4 dioxygenase | O2 + 3 Hydroxyanthranilate C7H7NO3 -> 2 Amino 3 carboxymuconate semialdehyde C7H6NO5 | cytosol | 1.13.11.6 | 1185660.4.peg.1461 or 1185660.4.peg.1461 | -
QUILSYN: Quinolinate Synthase  Eukaryotic | 2 Amino 3 carboxymuconate semialdehyde C7H6NO5 -> H+ + H2O + Quinolinate | cytosol | - | 1185660.4.peg.1461 | -
LTDCL: L-Tryptophan decarboxy-lyase | H+ + L-Tryptophan -> CO2 + Tryptamine cytosol | cytosol | 4.1.1.28 | 1185660.4.peg.850 | -
TRPO2: L Tryptophanoxygen 2 3 oxidoreductase  decyclizing | O2 + L-Tryptophan -> L Formylkynurenine C11H12N2O4 | cytosol | 1.13.11.11, 1.13.11.52 | (1185660.4.peg.419 or 1185660.4.peg.418) or (1185660.4.peg.419 or 1185660.4.peg.418) | -

Genes: 1185660.4.peg.1461, 1185660.4.peg.850, 1185660.4.peg.1458, 1185660.4.peg.1457, 1185660.4.peg.419, 1185660.4.peg.418